EMBL GEMs Mycobacterium rutilum DSM 45405: Pentose and glucuronate interconversions
Organism: Mycobacterium rutilum DSM 45405
3 reactions and 2 genes.
The model file names no subsystems; reactions are grouped by the subsystem or pathway that their identifiers have in BiGG, VMH, KEGG or MetaCyc, so a group may be only a fragment of its pathway.

1. Ribitol transport in via proton symporter (Rbtt2)
   H+ [extracellular space] + Ribitol [extracellular space] → H+ [cytosol] + Ribitol [cytosol]

2. Ribitol dehydrogenase (RBTDG), EC 1.1.1.56
   NAD+ + Ribitol ⇌ H+ + NADH + D-Ribulose  (cytosol)
   Genes: WP_083410690.1

3. RBK Dr (RBK_Dr), EC 2.7.1.16, 2.7.1.47
   ATP + D-Ribulose → ADP + H+ + D-Ribulose 5-phosphate  (cytosol)
   Genes: WP_083409999.1

Genes: WP_083409999.1, WP_083410690.1